Organism: Mycolicibacterium insubricum. Proteins placed by automatic annotation (unreviewed entries).

Sub-pathway: L-valine from pyruvate
Step 1 of 4: acetolactate synthase (EC 2.2.1.6). Genes: BST26_19745 (A0A1X0CVX5), BST26_06240 (A0A1X0DJ87), BST26_06245 (A0A1X0DK49)
  2 pyruvate + H(+) = (2S)-2-acetolactate + CO2 [RHEA:25249]
Step 2 of 4: ketol-acid reductoisomerase (NADP(+)) (EC 1.1.1.86); ketol-acid reductoisomerase [NAD(P)(+)] (EC 1.1.1.383). Genes: ilvC (BST26_06235, A0A1X0DIM2)
  (2R)-2,3-dihydroxy-3-methylbutanoate + NADP(+) = (2S)-2-acetolactate + NADPH + H(+) [RHEA:22068]
  (2R,3R)-2,3-dihydroxy-3-methylpentanoate + NADP(+) = (S)-2-ethyl-2-hydroxy-3-oxobutanoate + NADPH + H(+) [RHEA:13493]
Step 3 of 4: dihydroxy-acid dehydratase (EC 4.2.1.9). Genes: ilvD (BST26_18605, A0A1X0CZ42)
  (2R)-2,3-dihydroxy-3-methylbutanoate = 3-methyl-2-oxobutanoate + H2O [RHEA:24809]
  (2R,3R)-2,3-dihydroxy-3-methylpentanoate = (S)-3-methyl-2-oxopentanoate + H2O [RHEA:27694]
Step 4 of 4: branched-chain-amino-acid transaminase (EC 2.6.1.42). Genes: BST26_20950 (A0A1X0CQG2)
  L-isoleucine + 2-oxoglutarate = (S)-3-methyl-2-oxopentanoate + L-glutamate [RHEA:24801]
  L-leucine + 2-oxoglutarate = 4-methyl-2-oxopentanoate + L-glutamate [RHEA:18321]
  L-valine + 2-oxoglutarate = 3-methyl-2-oxobutanoate + L-glutamate [RHEA:24813]

Pathway: L-valine biosynthesis (amino-acid biosynthesis) in Mycolicibacterium insubricum.
